Propanoate degradation in Paenibacillus rhizovicinus

Class: Organic acid metabolism. Proteins placed by automatic annotation (unreviewed entries).

Member: methylisocitrate lyase (EC 4.1.3.30). Genes: prpB (GZH47_10865, A0A6C0NYL0)
  (2S,3R)-3-hydroxybutane-1,2,3-tricarboxylate = pyruvate + succinate [RHEA:16809]
